Thiamine metabolism in unclassified Lachnospiraceae (metagenomic species pangenome msp_1124)
Subsystem of Gut microbiome atlas model msp_1124, a genome-scale metabolic model of unclassified Lachnospiraceae (metagenomic species pangenome msp_1124). It holds 9 reactions.
The model file names no subsystems; reactions are grouped by the subsystem or pathway that their identifiers have in BiGG, VMH, KEGG or MetaCyc, so a group may be only a fragment of its pathway.

reaction | equation | compartment | EC | gene rule | PMID
ATP:4-amino-5-hydroxymethyl-2-methylpyrimidine 5-phosphotransferase | ATP + Toxopyrimidine → ADP + 4-Amino-5-phosphomethyl-2-methylpyrimidine | cytosol | 2.7.1.49 | - | -
ATP:4-amino-2-methyl-5-phosphomethylpyrimidine phosphotransferase | ATP + 4-Amino-5-phosphomethyl-2-methylpyrimidine ⇌ ADP + 4-Amino-2-methyl-5-diphosphomethylpyrimidine | cytosol | 2.7.4.7 | - | -
2-Methyl-4-amino-5-hydroxymethylpyrimidine-diphosphate:4-methyl-5- | H+ + 4-Methyl-5--2-phosphoethyl-thiazole + 4-Amino-2-methyl-5-diphosphomethylpyrimidine ⇌ PPi + Thiamine phosphate | cytosol | 2.5.1.3 | - | -
thiamin phosphatase, extracellular | H2O + Thiamine phosphate → Phosphate + H+ + Thiamin | cytosol | 3.1.3.-, 3.1.3.2 | - | -
ATP:thiamin pyrophosphotransferase | ATP + Thiamin → AMP + TPP | cytosol | 2.7.6.2 | - | -
Thiamin diphosphate phosphohydrolase | H2O + TPP → Phosphate + H+ + Thiamine phosphate | cytosol | 3.6.1.15 | - | -
ATP:4-methyl-5-(2-hydroxyethyl)-thiazole 2-phosphotransferase | ATP + 4-Methyl-5--2-hydroxyethyl-thiazole → ADP + 4-Methyl-5--2-phosphoethyl-thiazole | cytosol | 2.7.1.50 | - | -
1-Deoxy-D-xylulose-5-phosphate pyruvate-lyase (carboxylating) | Pyruvate + H+ + Glyceraldehyde3-phosphate → CO2 + 1-deoxy-D-xylulose5-phosphate | cytosol | 2.2.1.7 | - | -
L-cysteine:[ThiI] sulfurtransferase | L-Cysteine + C15811 ⇌ L-Alanine + C15812 | cytosol | 2.8.1.7 | - | -